L-histidine degradation into L-glutamate in Acanthamoeba castellanii str. Neff

Class: Amino-acid degradation. Proteins placed by automatic annotation (unreviewed entries).

Sub-pathway: N-formimidoyl-L-glutamate from L-histidine
Step 1 of 3: histidine ammonia-lyase (EC 4.3.1.3). Genes: ACA1_226550 (L8H7Q1)
  L-histidine = trans-urocanate + NH4(+) [RHEA:21232]
Step 2 of 3: urocanate hydratase (EC 4.2.1.49). Genes: ACA1_091070 (L8GI32)
  4-imidazolone-5-propanoate = trans-urocanate + H2O [RHEA:13101]
Step 3 of 3: imidazolonepropionase (EC 3.5.2.7). Genes: ACA1_383780 (L8GUH2)
  4-imidazolone-5-propanoate + H2O = N-formimidoyl-L-glutamate [RHEA:23660]
